One subsystem of Path2Models BMID000000141759, a genome-scale metabolic model of Dictyostelium discoideum AX4: 19 reactions and 29 genes.
The model assigns no subsystems; reactions are grouped by the KEGG pathway of their KEGG reaction, so a group may be only a fragment of its pathway. Arrows are two-way because the pipeline did not curate directions.

1. isocitrate hydro-lyase (cis-aconitate-forming), EC 4.2.1.3
   H2O + cis-aconitate(3-) <=> isocitrate(3-)  (intracellular)
   Genes: aco2 [DDB_G0278779] or aco1 [DDB_G0279159]

2. isocitrate glyoxylate-lyase (succinate-forming), EC 4.1.3.1
   isocitrate(3-) <=> succinate(2-) + glyoxylate  (intracellular)
   Genes: DDB_G0273017

3. L-Serine:glyoxylate aminotransferase, EC 2.6.1.45
   L-serine + glyoxylate <=> glycine + 3-hydroxypyruvate  (intracellular)
   Genes: agxt [DDB_G0289923] or shmt1 [DDB_G0277947] or shmt2 [DDB_G0291652]

4. 5,10-Methylenetetrahydrofolate:glycine hydroxymethyltransferase, EC 2.1.2.1
   (6R)-5,10-methylenetetrahydrofolate + H2O + glycine <=> L-serine + (6S)-5,6,7,8-tetrahydrofolate  (intracellular)
   Genes: shmt1 [DDB_G0277947] or shmt2 [DDB_G0291652] or gcvT [DDB_G0292326]

5. glycine synthase, EC 1.4.4.2, 1.8.1.4, 2.1.2.10
   glycine + (6S)-5,6,7,8-tetrahydrofolate + NAD(+) <=> NADH(2-) + CO(2) + NH4(+) + (6R)-5,10-methylenetetrahydrofolate  (intracellular)
   Genes: gcvH1 [DDB_G0287773] or gcvH3 [DDB_G0287791] or gcvH2 [DDB_G0290845] or gcvT [DDB_G0292326]

6. (S)-malate:NAD+ oxidoreductase, EC 1.1.1.299, 1.1.1.37, 1.1.1.38
   H(+) + NADH(2-) + oxaloacetate <=> NAD(+) + (S)-malate  (intracellular)
   Genes: mdhC [DDB_G0280255] or mdhA [DDB_G0290207] or mdhB [DDB_G0292600]

7. Glycolate:NAD+ oxidoreductase, EC 1.1.1.26, 1.1.1.29, 1.1.1.79
   H(+) + NADH(2-) + glyoxylate <=> glycolate + NAD(+)  (intracellular)
   Genes: hao [DDB_G0291814]

8. Glycolate:oxygen 2-oxidoreductase, EC 1.1.3.-, 1.1.3.15
   hydrogen peroxide + glyoxylate <=> glycolate + dioxygen  (intracellular)
   Genes: hao [DDB_G0291814]

9. glycolate:NADP+ oxidoreductase, EC 1.1.1.26, 1.1.1.79
   H(+) + NADPH + glyoxylate <=> glycolate + NADP(+)  (intracellular)
   Genes: hao [DDB_G0291814]

10. hydrogen-peroxide:hydrogen-peroxide oxidoreductase, EC 1.11.1.21, 1.11.1.6
   2 H2O + dioxygen <=> 2 hydrogen peroxide  (intracellular)
   Genes: catB [DDB_G0269108] or catA [DDB_G0274595]

11. L-Glutamate:ammonia ligase (ADP-forming), EC 6.3.1.2
   H(+) + L-glutamine zwitterion + ADP + phosphate <=> NH4(+) + ATP + L-glutamate  (intracellular)
   Genes: glnA3 [DDB_G0279591]

12. Glycine:2-oxoglutarate aminotransferase, EC 2.6.1.4, 2.6.1.44
   2-oxoglutarate + glycine <=> glyoxylate + L-glutamate  (intracellular)
   Genes: agxt [DDB_G0289923] or ddo-2 [DDB_G0273291] or ddo-1 [DDB_G0273783]

13. citrate hydro-lyase (cis-aconitate-forming), EC 4.2.1.3, 4.2.1.4
   H2O + cis-aconitate(3-) <=> citrate  (intracellular)
   Genes: aco2 [DDB_G0278779] or aco1 [DDB_G0279159]

14. acetyl-CoA:oxaloacetate C-acetyltransferase (thioester-hydrolysing), EC 2.3.3.1, 2.3.3.3, 4.1.3.7
   H2O + acetyl-CoA(4-) + oxaloacetate <=> H(+) + CoA + citrate  (intracellular)
   Genes: cshA [DDB_G0267426] or DDB_G0275311 or gltA [DDB_G0276965] or DDB_G0278341 or acly [DDB_G0278345]

15. Acetyl-CoA:acetyl-CoA C-acetyltransferase, EC 2.3.1.16, 2.3.1.9
   CoA + acetoacetyl-CoA(4-) <=> 2 acetyl-CoA(4-)  (intracellular)
   Genes: DDB_G0271544

16. (R)-Methylmalonyl-CoA CoA-carbonylmutase, EC 5.4.99.2
   succinyl-CoA(5-) <=> (R)-methylmalonyl-CoA(5-)  (intracellular)
   Genes: DDB_G0287563

17. Methylmalonyl-CoA epimerase, EC 5.1.99.1
   (R)-methylmalonyl-CoA(5-) <=> (S)-methylmalonyl-CoA(5-)  (intracellular)
   Genes: DDB_G0275181

18. Propanoyl-CoA:carbon-dioxide ligase (ADP-forming), EC 6.4.1.3
   H(+) + (S)-methylmalonyl-CoA(5-) + ADP + phosphate <=> ATP + bicarbonate + propionyl-CoA(4-)  (intracellular)
   Genes: pccA [DDB_G0275355] or pccB [DDB_G0276341]

19. (2S)-ethylmalonyl-CoA epimerase, EC 5.1.99.1
   (2S)-ethylmalonyl-CoA <=> (S)-ethylmalonyl-CoA  (intracellular)
   Genes: DDB_G0275181

Genes: aco2, aco1, cshA, DDB_G0275311, gltA, DDB_G0278341, acly, mdhC, mdhA, mdhB, DDB_G0271544, glnA3, agxt, shmt1, shmt2, gcvT, ddo-2, ddo-1, DDB_G0287563, DDB_G0275181, pccA, pccB, DDB_G0273017, hao, gcvH1, gcvH3, gcvH2, catB, catA

Subsystem: Glyoxylate and dicarboxylate metabolism